L-arginine biosynthesis in Ruminococcus bovis

Class: Amino-acid biosynthesis. Proteins placed by automatic annotation (unreviewed entries).

Sub-pathway: N(2)-acetyl-L-ornithine from L-glutamate
Step 1 of 4: amino-acid N-acetyltransferase (EC 2.3.1.1); glutamate N-acetyltransferase (EC 2.3.1.35). Genes: argJ (E5Z56_03825, A0A4P8XU55)
  L-glutamate + acetyl-CoA = N-acetyl-L-glutamate + CoA + H(+) [RHEA:24292]
  N(2)-acetyl-L-ornithine + L-glutamate = N-acetyl-L-glutamate + L-ornithine [RHEA:15349]
Step 2 of 4: acetylglutamate kinase (EC 2.7.2.8). Genes: argB (E5Z56_03815, A0A4P8XWP1)
  N-acetyl-L-glutamate + ATP = N-acetyl-L-glutamyl 5-phosphate + ADP [RHEA:14629]
Step 3 of 4: N-acetyl-gamma-glutamyl-phosphate reductase (EC 1.2.1.38). Genes: argC (E5Z56_03830, A0A4P8XV45)
  N-acetyl-L-glutamate 5-semialdehyde + phosphate + NADP(+) = N-acetyl-L-glutamyl 5-phosphate + NADPH + H(+) [RHEA:21588]
Step 4 of 4: acetylornithine transaminase (EC 2.6.1.11). Genes: argD (E5Z56_03805, A0A4P8XUI2)
  N(2)-acetyl-L-ornithine + 2-oxoglutarate = N-acetyl-L-glutamate 5-semialdehyde + L-glutamate [RHEA:18049]

Sub-pathway: carbamoyl phosphate from bicarbonate
Step 1 of 1: carbamoyl-phosphate synthase (glutamine-hydrolyzing) (EC 6.3.5.5). Genes: carA (E5Z56_07315, A0A4P8XYA1)
  hydrogencarbonate + L-glutamine + 2 ATP + H2O = carbamoyl phosphate + L-glutamate + 2 ADP + phosphate + 2 H(+) [RHEA:18633]
  L-glutamine + H2O = L-glutamate + NH4(+) [RHEA:15889]
Step 1 of 1: carbamoyl-phosphate synthase (glutamine-hydrolyzing) (EC 6.3.5.5); carbamoyl-phosphate synthase (ammonia) (EC 6.3.4.16). Genes: carB (E5Z56_07310, A0A4P8Y1W6)
  hydrogencarbonate + L-glutamine + 2 ATP + H2O = carbamoyl phosphate + L-glutamate + 2 ADP + phosphate + 2 H(+) [RHEA:18633]
  hydrogencarbonate + NH4(+) + 2 ATP = carbamoyl phosphate + 2 ADP + phosphate + 2 H(+) [RHEA:18029]

Sub-pathway: L-arginine from L-ornithine and carbamoyl phosphate
Step 2 of 3: argininosuccinate synthase (EC 6.3.4.5). Genes: argG (E5Z56_03840, A0A4P8XVV4)
  L-citrulline + L-aspartate + ATP = 2-(N(omega)-L-arginino)succinate + AMP + diphosphate + H(+) [RHEA:10932]
Step 3 of 3: argininosuccinate lyase (EC 4.3.2.1). Genes: argH (E5Z56_03835, A0A4V1G505)
  2-(N(omega)-L-arginino)succinate = fumarate + L-arginine [RHEA:24020]

Not placed at a step:
Other members. Genes: argR (E5Z56_09195, A0A4P8XZ54)
